A KEGG organism pathway
Organism: Methylobacterium tardum (Prokaryotes > Bacteria > Alphaproteobacteria > Methylobacterium)
Projected from a reference pathway through KEGG orthologs, so not all of it need apply to this organism.

[Reaction sequence 1]
Step 1: L-Glutamate => L-Glutamyl 5-phosphate. ATP + L-Glutamate <=> ADP + L-Glutamyl 5-phosphate (R00239, EC 2.7.2.11). Catalysed by glutamate 5-kinase: proB (M6G65_00550).
Step 2: L-Glutamyl 5-phosphate => L-Glutamate 5-semialdehyde. L-Glutamate 5-semialdehyde + Orthophosphate + NADP+ <=> L-Glutamyl 5-phosphate + NADPH + H+ (R03313, EC 1.2.1.41). Catalysed by glutamate-5-semialdehyde dehydrogenase: M6G65_00545.
Step 3: L-Glutamate 5-semialdehyde <=> (S)-1-Pyrroline-5-carboxylate. L-Glutamate 5-semialdehyde <=> (S)-1-Pyrroline-5-carboxylate + H2O (R03314). Non-enzymatic.
Step 4: (S)-1-Pyrroline-5-carboxylate <=> L-Proline. L-Proline + NADP+ <=> (S)-1-Pyrroline-5-carboxylate + NADPH + H+ (R01251, EC 1.5.1.2). Catalysed by pyrroline-5-carboxylate reductase: proC (M6G65_22495).

[Reaction sequence 2]
Step 1: L-Arginine => L-Ornithine. L-Arginine + H2O <=> L-Ornithine + Urea (R00551, EC 3.5.3.1). Catalysed by arginase: rocF (M6G65_01480).
Step 2: L-Ornithine => Putrescine. L-Ornithine <=> Putrescine + CO2 (R00670, EC 4.1.1.17). Catalysed by ornithine decarboxylase: M6G65_24635, M6G65_26790.

[Further reactions]
  N-Acetylputrescine => N4-Acetylaminobutanal. N-Acetylputrescine + H2O + Oxygen <=> N4-Acetylaminobutanal + Ammonia + Hydrogen peroxide (R04025, EC 1.4.3.4). Catalysed by monoamine oxidase: M6G65_03240, M6G65_14925, M6G65_24465.
  L-Arginine <=> Guanidinoacetate. L-Arginine + Glycine <=> L-Ornithine + Guanidinoacetate (R00565, EC 2.1.4.1). Catalysed by glycine amidinotransferase: M6G65_03890.
  (S)-1-Pyrroline-5-carboxylate <=> L-Proline. L-Proline + NAD+ <=> (S)-1-Pyrroline-5-carboxylate + NADH + H+ (R01248, EC 1.5.1.2). Catalysed by pyrroline-5-carboxylate reductase: proC.
  4-Guanidinobutanamide => 4-Guanidinobutanoate. 4-Guanidinobutanamide + H2O <=> 4-Guanidinobutanoate + Ammonia (R03180, EC 3.5.1.4). Catalysed by amidase: M6G65_11250, M6G65_12360, M6G65_15210, M6G65_19685, M6G65_30715.
  4-Aminobutanoate => 4-Guanidinobutanoate. L-Arginine + 4-Aminobutanoate <=> L-Ornithine + 4-Guanidinobutanoate (R01989, EC 2.1.4.1). Catalysed by glycine amidinotransferase: M6G65_03890.
  Putrescine => N-Acetylputrescine. Acetyl-CoA + Putrescine <=> CoA + N-Acetylputrescine (R01154, EC 2.3.1.57). Catalysed by diamine N-acetyltransferase: speG (M6G65_12905).
  Creatinine <=> Creatine. Creatinine + H2O <=> Creatine (R01884, EC 3.5.2.10). Catalysed by creatinine amidohydrolase: M6G65_12415.
  L-1-Pyrroline-3-hydroxy-5-carboxylate => Hydroxyproline. Hydroxyproline + NAD+ <=> L-1-Pyrroline-3-hydroxy-5-carboxylate + NADH + H+ (R03291, EC 1.5.1.2). Catalysed by pyrroline-5-carboxylate reductase: proC.
  L-1-Pyrroline-3-hydroxy-5-carboxylate => Hydroxyproline. Hydroxyproline + NADP+ <=> L-1-Pyrroline-3-hydroxy-5-carboxylate + NADPH + H+ (R03293, EC 1.5.1.2). Catalysed by pyrroline-5-carboxylate reductase: proC.
  L-erythro-4-Hydroxyglutamate => (4R)-4-Hydroxy-2-oxoglutarate. L-erythro-4-Hydroxyglutamate + 2-Oxoglutarate <=> (4R)-4-Hydroxy-2-oxoglutarate + L-Glutamate (R05052, EC 2.6.1.1). Catalysed by aspartate aminotransferase: M6G65_06070.
  L-erythro-4-Hydroxyglutamate => (4R)-4-Hydroxy-2-oxoglutarate. D-Aspartate + (4R)-4-Hydroxy-2-oxoglutarate <=> Oxaloacetate + L-erythro-4-Hydroxyglutamate (R05053, EC 2.6.1.21). Catalysed by D-alanine transaminase: M6G65_18790.

[Compounds on the reference map, across all species]
Peptide; S-Adenosyl-L-methionine; Pyruvate; L-Glutamate; Glyoxylate; L-Arginine; L-Ornithine; Urea; Putrescine; L-Proline; Agmatine; Sarcosine; p-Coumaroyl-CoA; Creatine; Spermidine; 4-Aminobutanoate; Feruloyl-CoA; 5-Aminopentanoate; N-Carbamoylputrescine; L-Aspartate 4-semialdehyde; Nitric oxide; 4-Aminobutyraldehyde; Guanidinoacetate; Spermine; D-Proline; Creatinine; Homocarnosine; 1,3-Diaminopropane; 4-Guanidinobutanoate; N-Carbamoylsarcosine; 5-Amino-2-oxopentanoic acid; S-Adenosylmethioninamine; Hydroxyproline; L-Glutamate 5-semialdehyde; N-Acetyl-L-glutamate 5-semialdehyde; Nopaline; Phosphocreatine; N-Methylhydantoin; 4-Guanidinobutanal; N-Acetylputrescine; 4-Acetamidobutanoate; 4-Guanidinobutanamide; Phosphoguanidinoacetate; L-Glutamyl 5-phosphate; N2-Succinyl-L-arginine; Norspermidine; N2-Succinyl-L-ornithine; 1-Pyrroline-2-carboxylate; 5-Guanidino-2-oxopentanoate; (S)-1-Pyrroline-5-carboxylate; Octopine; L-1-Pyrroline-3-hydroxy-5-carboxylate; trans-3-Hydroxy-L-proline; N-Succinyl-L-glutamate; N-Succinyl-L-glutamate 5-semialdehyde; N(omega)-Hydroxyarginine; N4-Acetylaminobutanal; L-4-Hydroxyglutamate semialdehyde; L-Arginine phosphate; (4R)-4-Hydroxy-2-oxoglutarate; L-erythro-4-Hydroxyglutamate; Feruloylputrescine; gamma-L-Glutamylputrescine; gamma-Glutamyl-gamma-aminobutyraldehyde; 4-(L-gamma-Glutamylamino)butanoate; Carboxyspermidine; Carboxynorspermidine; p-Coumaroylputrescine; cis-3-Hydroxy-L-proline; N1-(3-Aminopropyl)agmatine; N1-[(S)-3-amino-3-carboxypropyl]agmatine

This pathway is Arginine and proline metabolism - Methylobacterium tardum.
KEGG pathway mtad00330
Class: Metabolism > Amino acid metabolism

[Modules complete in this genome]
  Polyamine biosynthesis, arginine => ornithine => putrescine (M00134)
  Proline biosynthesis, glutamate => proline (M00015)

[Related pathways]
  Citrate cycle (TCA cycle); Arginine biosynthesis; Alanine, aspartate and glutamate metabolism; Glycine, serine and threonine metabolism; Cysteine and methionine metabolism; Lysine degradation; beta-Alanine metabolism; D-Amino acid metabolism; Glutathione metabolism; Glyoxylate and dicarboxylate metabolism; Butanoate metabolism; Pantothenate and CoA biosynthesis
